One subsystem of EMBL GEMs Acetobacter pasteurianus subsp ascendens LMG 1590, a genome-scale metabolic model of Acetobacter pasteurianus subsp ascendens LMG 1590: 38 reactions and 24 genes.
The model file names no subsystems; reactions are grouped by the subsystem or pathway that their identifiers have in BiGG, VMH, KEGG or MetaCyc, so a group may be only a fragment of its pathway.

1. 2 Phosphoglycolate transport inout via proton symport
   H+ [extracellular space] + 2-Phosphoglycolate [extracellular space] <-> 2-Phosphoglycolate [cytosol] + H+ [cytosol]

2. Adenosine transport in via proton symport
   Adenosine [extracellular space] + H+ [extracellular space] -> Adenosine [cytosol] + H+ [cytosol]
   Genes: WP_070322729.1

3. Beta Alanine transport in via proton symport
   Beta-Alanine [extracellular space] + H+ [extracellular space] -> Beta-Alanine [cytosol] + H+ [cytosol]
   Genes: WP_070322740.1

4. Calcium transport inout via proton antiporter
   Calcium [cytosol] + H+ [extracellular space] <-> H+ [cytosol] + Calcium [extracellular space]

5. Cadminum transport out via antiport
   Cadmium [cytosol] + H+ [extracellular space] + Potassium [extracellular space] -> H+ [cytosol] + Potassium [cytosol] + Cadmium [extracellular space]
   Genes: WP_070322688.1

6. Chromate transport out via proton antiport
   H+ [extracellular space] + Chromate [cytosol] -> H+ [cytosol] + Chromate [extracellular space]

7. Cytosine transport in via proton symport
   Cytosine [extracellular space] + H+ [extracellular space] -> Cytosine [cytosol] + H+ [cytosol]
   Genes: WP_070322729.1

8. Copper export via ATPase, EC 3.6.3.4
   ATP [cytosol] + Cu2+ [cytosol] + H2O [cytosol] -> ADP [cytosol] + H+ [cytosol] + Phosphate [cytosol] + Cu2+ [extracellular space]
   Genes: WP_070323427.1

9. Diacetyl transport out via proton antiport
   H+ [extracellular space] + Diacetyl [cytosol] -> H+ [cytosol] + Diacetyl [extracellular space]

10. Dodecanoate transport via proton symport
   Dodecanoate (n-C12:0) [periplasm] + H+ [periplasm] -> Dodecanoate (n-C12:0) [cytosol] + H+ [cytosol]

11. Ethanolamine transport inout via proton symport
   Ethanolamine [extracellular space] + H+ [extracellular space] -> Ethanolamine [cytosol] + H+ [cytosol]
   Genes: WP_019088681.1

12. Iron (II) transport via ABC system
   ATP [cytosol] + H2O [cytosol] + Fe2+ [extracellular space] -> ADP [cytosol] + Fe2+ [cytosol] + H+ [cytosol] + Phosphate [cytosol]
   Genes: WP_070323401.1

13. Ferric iron uptake, plasma membrane
   Fe3+ [extracellular space] -> Fe3+ [cytosol]

14. D galactose transport in via proton symport
   D-Galactose [extracellular space] + H+ [extracellular space] -> D-Galactose [cytosol] + H+ [cytosol]
   Genes: WP_070322613.1

15. D-glucose transport via PEP:Pyr PTS
   Phosphoenolpyruvate [cytosol] + D-Glucose [extracellular space] -> D-Glucose 6-phosphate [cytosol] + Pyruvate [cytosol]

16. Glycine betaine transport via proton symport, reversible
   Glycine betaine [extracellular space] + H+ [extracellular space] <-> Glycine betaine [cytosol] + H+ [cytosol]

17. Hexadecanoate transport via proton symport
   H+ [periplasm] + Hexadecanoate (n-C16:0) [periplasm] -> H+ [cytosol] + Hexadecanoate (n-C16:0) [cytosol]

18. Ydroxyphenylacetate transport in via proton symporter
   H+ [extracellular space] + 4-Hydroxyphenylacetate [extracellular space] <-> H+ [cytosol] + 4-Hydroxyphenylacetate [cytosol]

19. Inosine transport in via proton symport
   H+ [extracellular space] + Inosine [extracellular space] -> H+ [cytosol] + Inosine [cytosol]
   Genes: WP_070322729.1

20. L LACt3
   L-Lactate [cytosol] + H+ [extracellular space] -> H+ [cytosol] + L-Lactate [extracellular space]
   Genes: WP_070322637.1

21. Malate transport via diffusion (periplasm to cytosol)
   H+ [periplasm] + L-Malate [periplasm] <-> H+ [cytosol] + L-Malate [cytosol]

22. L-methionine transport via ABC system
   ATP [cytosol] + H2O [cytosol] + L-Methionine [extracellular space] -> ADP [cytosol] + H+ [cytosol] + L-Methionine [cytosol] + Phosphate [cytosol]
   Genes: FCN51_RS21235 and WP_070323593.1 and WP_070323594.1

23. Manganese transport in via proton symport
   H+ [extracellular space] + Mn2+ [extracellular space] -> H+ [cytosol] + Mn2+ [cytosol]
   Genes: WP_070323139.1

24. Sodium proton antiporter (H:NA is 2)
   Sodium [cytosol] + 2 H+ [extracellular space] -> 2 H+ [cytosol] + Sodium [extracellular space]
   Genes: WP_082246752.1

25. Nickel transport via ABC system, EC 3.6.3.24
   ATP [cytosol] + H2O [cytosol] + Nickel [extracellular space] -> ADP [cytosol] + H+ [cytosol] + Nickel [cytosol] + Phosphate [cytosol]
   Genes: WP_070322571.1

26. Nitrite transport in via proton symport, reversible
   H+ [extracellular space] + Nitrite [extracellular space] <-> H+ [cytosol] + Nitrite [cytosol]

27. Nitrate transport in via proton symport
   H+ [extracellular space] + Nitrate [extracellular space] -> H+ [cytosol] + Nitrate [cytosol]
   Genes: WP_070323502.1

28. Octadecanoate transport via proton symport
   H+ [periplasm] + Octadecanoate (n-C18:0) [periplasm] -> H+ [cytosol] + Octadecanoate (n-C18:0) [cytosol]
   Genes: WP_070324256.1

29. Octadecenoate transport via proton symport
   H+ [periplasm] + Octadecenoate (n-C18:1) [periplasm] -> H+ [cytosol] + Octadecenoate (n-C18:1) [cytosol]
   Genes: WP_070324256.1

30. Phosphate transport via ABC system, EC 3.6.3.27
   ATP [cytosol] + H2O [cytosol] + Phosphate [extracellular space] -> ADP [cytosol] + H+ [cytosol] + 2 Phosphate [cytosol]
   Genes: WP_019088585.1 and WP_070324070.1 and WP_070324071.1 and WP_082246822.1

31. Phosphate transport in/out via three Na+ symporter
   3 Sodium [extracellular space] + Phosphate [extracellular space] -> 3 Sodium [cytosol] + Phosphate [cytosol]

32. QUINtex
   Quinate [extracellular space] <-> Quinate [periplasm]
   Genes: WP_070324042.1

33. Sulfate transport in via proton symport
   H+ [extracellular space] + Sulfate [extracellular space] -> H+ [cytosol] + Sulfate [cytosol]
   Genes: WP_070322558.1 or WP_070323336.1

34. Sulfur diffusion
   Sulfur [extracellular space] <-> Sulfur [cytosol]
   Genes: none (spontaneous)

35. Tetradecanoate transport via proton symport
   H+ [periplasm] + Tetradecanoate (n-C14:0) [periplasm] -> H+ [cytosol] + Tetradecanoate (n-C14:0) [cytosol]

36. Xanthine transport in via proton symport
   H+ [extracellular space] + Xanthine [extracellular space] -> H+ [cytosol] + Xanthine [cytosol]
   Genes: WP_070323074.1

37. Citrate transport in via Zn complex
   Citrate [extracellular space] + H+ [extracellular space] + Zinc [extracellular space] -> Citrate [cytosol] + H+ [cytosol] + Zinc [cytosol]

38. Zinc transport out via antiport
   Zinc [cytosol] + H+ [extracellular space] + Potassium [extracellular space] -> H+ [cytosol] + Potassium [cytosol] + Zinc [extracellular space]
   Genes: WP_070322688.1

Subsystem: Transport